2-deoxy-D-ribose 1-phosphate degradation in Jeotgalibacillus campisalis

Class: Carbohydrate degradation. Proteins placed by automatic annotation (unreviewed entries).

Sub-pathway: D-glyceraldehyde 3-phosphate and acetaldehyde from 2-deoxy-alpha-D-ribose 1-phosphate
Step 2 of 2: deoxyribose-phosphate aldolase (EC 4.1.2.4). Genes: deoC (KR50_27200, A0A0C2R742)
  2-deoxy-D-ribose 5-phosphate = D-glyceraldehyde 3-phosphate + acetaldehyde [RHEA:12821]
